Gut microbiome atlas model msp_1153: Glycerolipid metabolism
Organism: Dialister sp. UBA1703 (metagenomic species pangenome msp_1153)
10 reactions.
The model file names no subsystems; reactions are grouped by the subsystem or pathway that their identifiers have in BiGG, VMH, KEGG or MetaCyc, so a group may be only a fragment of its pathway.

- NADH + H+ + Glycerone -> NAD + Glycerol in the cytosol. Glycerol:NAD+ oxidoreductase (EC 1.1.1.6), no gene assigned.
- NADH + H+ + D-Glyceraldehyde -> NAD + Glycerol in the cytosol. Glycerol:NAD+ oxidoreductase (EC 1.1.1.1, 1.1.1.2, 1.1.1.21, 1.1.1.72), no gene assigned.
- NADPH + H+ + D-Glyceraldehyde -> NADP + Glycerol in the cytosol. Glycerol:NADP+ oxidoreductase (EC 1.1.1.1, 1.1.1.2, 1.1.1.21, 1.1.1.72), no gene assigned.
- H2O + NAD + D-Glyceraldehyde -> NADH + 2 H+ + Glycerate in the cytosol. D-Glyceraldehyde:NAD+ oxidoreductase (EC 1.2.1.3), no gene assigned.
- Glycerol-3-phosphate + Acyl-CoA -> CoA + 1-Acyl-sn-glycerol 3-phosphate in the cytosol. acyl-CoA:sn-glycerol-3-phosphate 1-O-acyltransferase (EC 2.3.1.15), no gene assigned.
- 1-Acyl-sn-glycerol 3-phosphate + Acyl-CoA -> CoA + 1,2-diacyl-sn-glycerol 3-phosphate in the cytosol. 1-acylglycerol-3-phosphate O-acyltransferase (EC 2.3.1.51), no gene assigned.
- ATP + 1,2-Diacyl-sn-glycerol -> ADP + 1,2-diacyl-sn-glycerol 3-phosphate in the cytosol. ATP:1,2-diacylglycerol 3-phosphotransferase (EC 2.7.1.107), no gene assigned.
- H2O + 1,2-Diacyl-sn-glycerol -> Carboxylic acid + H+ + Glyceride in the cytosol. 1,2-Diacyl-sn-glycerol acylhydrolase (EC 3.1.1.3, 3.1.1.79), no gene assigned.
- UDP-glucose + 1,2-Diacyl-sn-glycerol <-> UDP + Glcbeta1->3acyl2Gro in the cytosol. UDPglucose:1,2-diacylglycerol 3-D-glucosyltransferase (EC 2.4.1.157), no gene assigned.
- UDP-glucose + Glcbeta1->3acyl2Gro <-> UDP + Diglucosyl-diacylglycerol in the cytosol. Diglucosyl diacylglycerol synthase (EC 2.4.1.-), no gene assigned.